# One carbon pool by folate - Borreliella carolinensis
KEGG pathway bcaz00670
Organism: Borreliella carolinensis (Prokaryotes > Bacteria > Spirochaetota > Borreliella)
The steps and any description are KEGG's general ones. This genome's genes are matched to them by orthology.
Class: Metabolism > Metabolism of cofactors and vitamins

C1-unit interconversion, prokaryotes (module M00140, partly present)
Step 1: Tetrahydrofolate <=> 5,10-Methylenetetrahydrofolate. 5,10-Methylenetetrahydrofolate + Glycine + H2O <=> Tetrahydrofolate + L-Serine (R00945, EC 2.1.2.1). Catalysed by glycine hydroxymethyltransferase: glyA (QIA18_03295).
Step 2: 5,10-Methylenetetrahydrofolate <=> 5,10-Methenyltetrahydrofolate. 5,10-Methylenetetrahydrofolate + NADP+ <=> 5,10-Methenyltetrahydrofolate + NADPH (R01220, EC 1.5.1.5). Catalysed by methylenetetrahydrofolate dehydrogenase (NADP+) / methenyltetrahydrofolate cyclohydrolase: QIA18_00445.
Step 3: 5,10-Methenyltetrahydrofolate <=> 10-Formyltetrahydrofolate. 5,10-Methenyltetrahydrofolate + H2O <=> 10-Formyltetrahydrofolate + H+ (R01655, EC 3.5.4.9). Catalysed by methylenetetrahydrofolate dehydrogenase (NADP+) / methenyltetrahydrofolate cyclohydrolase: QIA18_00445.
Step 4: 10-Formyltetrahydrofolate <=> Tetrahydrofolate. Reaction R00943. No gene is listed for this step.

Further reactions
  L-Methionine => S-Adenosyl-L-methionine. Orthophosphate + Diphosphate + S-Adenosyl-L-methionine <=> ATP + L-Methionine + H2O (R00177, EC 2.5.1.6). Catalysed by S-adenosylmethionine synthetase: metK (QIA18_02150).
